# Glycerophospholipid metabolism - Echinicola strongylocentroti
KEGG pathway est00564
Organism: Echinicola strongylocentroti (Prokaryotes > Bacteria > Bacteroidota > Echinicola)
Projected from a reference pathway through KEGG orthologs, so not all of it need apply to this organism.
Class: Metabolism > Lipid metabolism

Reactions:
  Phosphatidylcholine => Choline phosphate + 1,2-Diacyl-sn-glycerol. Phosphatidylcholine + H2O <=> 1,2-Diacyl-sn-glycerol + Choline phosphate (R01312, EC 3.1.4.3). Catalysed by phospholipase C: DN752_10735.
  sn-Glycerol 3-phosphate <=> Glycerone phosphate. sn-Glycerol 3-phosphate + NAD+ <=> Glycerone phosphate + NADH + H+ (R00842, EC 1.1.1.94). Catalysed by glycerol-3-phosphate dehydrogenase (NAD(P)+): DN752_08130.
  1-Acyl-sn-glycerol 3-phosphate => Phosphatidate. Phosphatidate + CoA <=> 1-Acyl-sn-glycerol 3-phosphate + Acyl-CoA (R02241, EC 2.3.1.51). Catalysed by 1-acyl-sn-glycerol-3-phosphate acyltransferase: DN752_16680.
  sn-Glycerol 3-phosphate <=> Glycerone phosphate. sn-Glycerol 3-phosphate + NADP+ <=> Glycerone phosphate + NADPH + H+ (R00844, EC 1.1.1.94). Catalysed by glycerol-3-phosphate dehydrogenase (NAD(P)+): DN752_08130.
  sn-Glycerol 3-phosphate <=> Glycerone phosphate. sn-Glycerol 3-phosphate + FAD <=> Glycerone phosphate + FADH2 (R00848, EC 1.1.5.3). Catalysed by glycerol-3-phosphate dehydrogenase: DN752_14825.
  sn-Glycerol 3-phosphate => 1-Acyl-sn-glycerol 3-phosphate. sn-Glycerol 3-phosphate + Acyl-CoA <=> 1-Acyl-sn-glycerol 3-phosphate + CoA (R00851, EC 2.3.1.15). Catalysed by glycerol-3-phosphate O-acyltransferase: DN752_08125.
  Phosphatidylethanolamine => Ethanolamine phosphate + 1,2-Diacyl-sn-glycerol. Phosphatidylethanolamine + H2O <=> 1,2-Diacyl-sn-glycerol + Ethanolamine phosphate (R02052, EC 3.1.4.3). Catalysed by phospholipase C: DN752_10735.
  Phosphatidylglycerol => 1,2-Diacyl-sn-glycerol + 1,2-Diacyl-sn-glycerol. Phosphatidylglycerol + H2O <=> 1,2-Diacyl-sn-glycerol + sn-Glycerol 3-phosphate (R02027, EC 3.1.4.3). Catalysed by phospholipase C: DN752_10735.

Modules complete in this genome:
  Phosphatidylethanolamine (PE) biosynthesis, PA => PS => PE (M00093)
